A KEGG organism pathway
Organism: Saccharomonospora viridis (Prokaryotes > Bacteria > Actinomycetota > Saccharomonospora)
Projected from a reference pathway through KEGG orthologs, so not all of it need apply to this organism.

## Reactions
Succinate + Quinone => Fumarate + Hydroquinone. Quinone + Succinate <=> Hydroquinone + Fumarate (R02164, EC 1.3.5.1). Catalysed by succinate dehydrogenase flavoprotein subunit: Svir_05360, Svir_27750; succinate dehydrogenase iron-sulfur subunit: Svir_05350, Svir_27740; succinate dehydrogenase cytochrome b subunit: Svir_05380; succinate dehydrogenase membrane anchor subunit: Svir_05370.
Ubiquinone + NADH + H+ => Ubiquinol + NAD+. Ubiquinone + NADH + H+ + 4 H+ <=> Ubiquinol + NAD+ + 4 H+ (R11945, EC 7.1.1.2). Catalysed by NADH-quinone oxidoreductase subunit A: Svir_03160; NADH-quinone oxidoreductase subunit B: Svir_03170; NADH-quinone oxidoreductase subunit C: Svir_03180; NADH-quinone oxidoreductase subunit D: Svir_03190; NADH-quinone oxidoreductase subunit E: Svir_03200; NADH-quinone oxidoreductase subunit F: Svir_03210; NADH-quinone oxidoreductase subunit G: Svir_03220; NADH-quinone oxidoreductase subunit H: Svir_03230; NADH-quinone oxidoreductase subunit I: Svir_03240; NADH-quinone oxidoreductase subunit J: Svir_03250; NADH-quinone oxidoreductase subunit K: Svir_03260; NADH-quinone oxidoreductase subunit L: Svir_03270; NADH-quinone oxidoreductase subunit M: Svir_03280; NADH-quinone oxidoreductase subunit N: Svir_03290.

## Other genes on the map
Svir_32180: NADH dehydrogenase, FAD-containing subunit [K03885; EC 1.6.5.9]
Svir_08440: NADH dehydrogenase, FAD-containing subunit [K03885; EC 1.6.5.9]
Svir_18110: NADH dehydrogenase, FAD-containing subunit [K03885; EC 1.6.5.9]
Svir_10690: Rieske Fe-S protein [K03890; EC 7.1.1.8]
Svir_10700: cytochrome b subunit of the bc complex [K03891; EC 7.1.1.8]
Svir_10680: cytochrome c, mono- and diheme variants family [K03889; EC 7.1.1.8]
Svir_15990: protoheme IX farnesyltransferase [K02257; EC 2.5.1.141]
Svir_10640: hypothetical protein [K27109; EC 7.1.1.9]
Svir_10670: heme/copper-type cytochrome/quinol oxidase, subunit 3 [K02276; EC 7.1.1.9]
Svir_29310: cytochrome c oxidase, subunit I [K02274; EC 7.1.1.9]
Svir_03470: cytochrome c oxidase, subunit I [K02274; EC 7.1.1.9]
Svir_10630: heme/copper-type cytochrome/quinol oxidases, subunit 2 [K02275; EC 7.1.1.9]
Svir_16080: uncharacterized protein required for cytochrome oxidase assembly [K02259; EC 1.17.99.9]
Svir_01060: cytochrome bd-type quinol oxidase, subunit 1 [K00425; EC 7.1.1.7]
Svir_01070: cytochrome d oxidase cyd, subunit II [K00426; EC 7.1.1.7]
Svir_11080: glucose/sorbosone dehydrogenase [K08738]
Svir_12340: glucose/sorbosone dehydrogenase [K08738]
Svir_29570: ATP synthase F1 subcomplex alpha subunit [K02111; EC 7.1.2.2, 7.2.2.1]
Svir_29550: ATP synthase, F1 beta subunit [K02112; EC 7.1.2.2, 7.2.2.1]
Svir_29560: ATP synthase F1 subcomplex gamma subunit [K02115]
Svir_29580: ATP synthase, F1 delta subunit [K02113]
Svir_29540: ATP synthase F1 subcomplex epsilon subunit [K02114]
Svir_29610: ATP synthase F0 subcomplex A subunit [K02108]
Svir_29590: ATP synthase F0 subcomplex B subunit [K02109]
Svir_29600: ATP synthase F0 subcomplex C subunit [K02110]
Svir_35740: inorganic pyrophosphatase [K01507; EC 3.6.1.1]
Svir_09100: polyphosphate kinase [K00937; EC 2.7.4.1]

The pathway described above: Oxidative phosphorylation - Saccharomonospora viridis
KEGG pathway svi00190
Class: Metabolism > Energy metabolism

## Modules complete in this genome
NADH:quinone oxidoreductase, prokaryotes (M00144)
Succinate dehydrogenase, prokaryotes (M00149)
Cytochrome bc1 complex respiratory unit (M00151)
Cytochrome c oxidase, prokaryotes (M00155)
F-type ATPase, prokaryotes and chloroplasts (M00157)
